One subsystem of AGORA2 Enterococcus faecalis ERR2230129, a genome-scale metabolic model of Enterococcus faecalis ERR2230129, version 2.01: 11 reactions and 13 genes.

1. adenylsuccinate lyase, EC 4.3.2.2
   N6-(1,2-Dicarboxyethyl)-AMP <=> AMP + Fumarate  (cytosol)
   Genes: ERR2230129.contigs.RAST.CDS.1051

2. adenylosuccinate lyase, EC 4.3.2.2
   (S)-2-[5-Amino-1-(5-phospho-D-ribosyl)imidazole-4-carboxamido]succinate <=> 5-Amino-1-(5-Phospho-D-ribosyl)imidazole-4-carboxamide + Fumarate  (cytosol)
   Genes: ERR2230129.contigs.RAST.CDS.1051

3. Phosphoribosylaminoimidazolecarboxamide Formyltransferase, EC 2.1.2.3
   10-Formyltetrahydrofolate + 5-Amino-1-(5-Phospho-D-ribosyl)imidazole-4-carboxamide <=> 5-Formamido-1-(5-phospho-D-ribosyl)imidazole-4-carboxamide + 5,6,7,8-Tetrahydrofolate  (cytosol)
   Genes: ERR2230129.contigs.RAST.CDS.1981 and ERR2230129.contigs.RAST.CDS.1981

4. IMP Cyclohydrolase, EC 2.1.2.3, 3.5.4.10
   Water + IMP <=> 5-Formamido-1-(5-phospho-D-ribosyl)imidazole-4-carboxamide  (cytosol)
   Genes: ERR2230129.contigs.RAST.CDS.1981 and ERR2230129.contigs.RAST.CDS.1981

5. Glutamine Phosphoribosyldiphosphate Amidotransferase, EC 2.4.2.14
   L-glutamine + Water + 5-Phospho-alpha-D-ribose 1-diphosphate => L-glutamate + Diphosphate + 5-Phospho-beta-D-ribosylamine  (cytosol)
   Genes: ERR2230129.contigs.RAST.CDS.1978

6. phosphoribosylglycinamide synthetase, EC 6.3.4.13
   ATP + Glycine + 5-Phospho-beta-D-ribosylamine => ADP + N1-(5-Phospho-D-ribosyl)glycinamide + proton + hydrogenphosphate  (cytosol)
   Genes: ERR2230129.contigs.RAST.CDS.1982

7. phosphoribosylglycinamide formyltransferase, irreversible, EC 2.1.2.2
   10-Formyltetrahydrofolate + N1-(5-Phospho-D-ribosyl)glycinamide => N2-Formyl-N1-(5-phospho-D-ribosyl)glycinamide + proton + 5,6,7,8-Tetrahydrofolate  (cytosol)
   Genes: ERR2230129.contigs.RAST.CDS.1980

8. Phosphoribosylformylglycinamidine Synthase, EC 6.3.5.3
   ATP + N2-Formyl-N1-(5-phospho-D-ribosyl)glycinamide + L-glutamine + Water => ADP + 2-(Formamido)-N1-(5-phospho-D-ribosyl)acetamidine + L-glutamate + proton + hydrogenphosphate  (cytosol)
   Genes: ERR2230129.contigs.RAST.CDS.1977 and ERR2230129.contigs.RAST.CDS.1975 and ERR2230129.contigs.RAST.CDS.1976

9. phosphoribosylaminoimidazole synthase, EC 6.3.3.1
   ATP + 2-(Formamido)-N1-(5-phospho-D-ribosyl)acetamidine => ADP + 5-amino-1-(5-phospho-D-ribosyl)imidazole + 2 proton + hydrogenphosphate  (cytosol)
   Genes: ERR2230129.contigs.RAST.CDS.1979

10. Phosphoribosylaminoimidazole carboxylase, EC 4.1.1.21
   5-amino-1-(5-phospho-D-ribosyl)imidazole + ATP + Bicarbonate => 5-amino-1-(5-phospho-D-ribosyl)imidazole-4-carboxylate + ADP + proton + hydrogenphosphate  (cytosol)
   Genes: (ERR2230129.contigs.RAST.CDS.1052 or ERR2230129.contigs.RAST.CDS.1973) and ERR2230129.contigs.RAST.CDS.1972

11. phosphoribosylaminoimidazolesuccinocarboxamide synthase, EC 6.3.2.6
   5-amino-1-(5-phospho-D-ribosyl)imidazole-4-carboxylate + L-aspartate + ATP => (S)-2-[5-Amino-1-(5-phospho-D-ribosyl)imidazole-4-carboxamido]succinate + ADP + proton + hydrogenphosphate  (cytosol)
   Genes: ERR2230129.contigs.RAST.CDS.1974

Genes: ERR2230129.contigs.RAST.CDS.1051, ERR2230129.contigs.RAST.CDS.1981, ERR2230129.contigs.RAST.CDS.1052, ERR2230129.contigs.RAST.CDS.1973, ERR2230129.contigs.RAST.CDS.1972, ERR2230129.contigs.RAST.CDS.1980, ERR2230129.contigs.RAST.CDS.1978, ERR2230129.contigs.RAST.CDS.1982, ERR2230129.contigs.RAST.CDS.1979, ERR2230129.contigs.RAST.CDS.1974, ERR2230129.contigs.RAST.CDS.1977, ERR2230129.contigs.RAST.CDS.1975, ERR2230129.contigs.RAST.CDS.1976

Subsystem: Purine synthesis